Organism: Roseburia hominis A2-183. Proteins placed by automatic annotation (unreviewed entries).

Member: glycerol-3-phosphate dehydrogenase [NAD(P)(+)] (EC 1.1.1.94); glycerol-3-phosphate dehydrogenase (NAD(+)) (EC 1.1.1.8). Genes: gpsA (RHOM_09700, G2SXL4)
  sn-glycerol 3-phosphate + NAD(+) = dihydroxyacetone phosphate + NADH + H(+) [RHEA:11092]
  sn-glycerol 3-phosphate + NADP(+) = dihydroxyacetone phosphate + NADPH + H(+) [RHEA:11096]

Pathway: glycerophospholipid metabolism (membrane lipid metabolism) in Roseburia hominis A2-183.
